3-phenylpropanoate degradation in Mycobacterium dioxanotrophicus

Class: Aromatic compound metabolism. Proteins placed by automatic annotation (unreviewed entries).

Member: 3-(3-hydroxy-phenyl)propanoic acid hydroxylase (EC 1.14.13.127). Genes: mhpA (BTO20_10355, A0A1Y0C1B2)
  3-(3-hydroxyphenyl)propanoate + NADH + O2 + H(+) = 3-(2,3-dihydroxyphenyl)propanoate + NAD(+) + H2O [RHEA:24785]
  (2E)-3-(3-hydroxyphenyl)prop-2-enoate + NADH + O2 + H(+) = (2E)-3-(2,3-dihydroxyphenyl)prop-2-enoate + NAD(+) + H2O [RHEA:27846]
Member: 3-carboxyethylcatechol 2,3-dioxygenase (EC 1.13.11.16). Genes: mhpB (BTO20_10360, A0A1Y0C166)
  (2E)-3-(2,3-dihydroxyphenyl)prop-2-enoate + O2 = (2Z,4E,7E)-2-hydroxy-6-oxonona-2,4,7-trienedioate + H(+) [RHEA:25054]
  3-(2,3-dihydroxyphenyl)propanoate + O2 = (2Z,4E)-2-hydroxy-6-oxonona-2,4-dienedioate + H(+) [RHEA:23840]
